Gut microbiome atlas model msp_0647: Synthesis and degradation of ketone bodies
Organism: Clostridia bacterium UC5.1-2E3 (metagenomic species pangenome msp_0647)
3 reactions.
The model file names no subsystems; reactions are grouped by the subsystem or pathway that their identifiers have in BiGG, VMH, KEGG or MetaCyc, so a group may be only a fragment of its pathway.

- HMG-CoA ⇌ Acetyl-CoA + Acetoacetate in the cytosol. (S)-3-Hydroxy-3-methylglutaryl-CoA acetoacetate-lyase (EC 4.1.3.4), no gene assigned.
- Succinyl-CoA + Acetoacetate ⇌ Succinate + Acetoacetyl-CoA in the cytosol. Succinyl-CoA:3-oxo-acid CoA-transferase (EC 2.8.3.5), no gene assigned.
- NAD + (R)-3-Hydroxybutanoate ⇌ NADH + H+ + Acetoacetate in the cytosol. (R)-3-Hydroxybutanoate:NAD+ oxidoreductase (EC 1.1.1.30), no gene assigned.